MapMan bin: Protein homeostasis > proteolysis > metallopeptidase activities > carboxypeptidase activities > M14-class carboxypeptidase
Species: Setaria italica
Database: MapMan bin assignment (PLAZA 5.0)
Identifier: 19.4.5.7.1
Parent bin: Protein homeostasis > proteolysis > metallopeptidase activities > carboxypeptidase activities

Genes assigned to this bin (1):
- Seita.1G111400
